Ribosome 50S subunit in Burkholderia cepacia ATCC 25416

Genome GCF_003546465.1 (Betaproteobacteria); 33 of 33 orthologous groups present.

- RplA, Ribosomal protein L1 (COG0081): DM41_RS09030 (WP_006482906.1, 232 aa)
- RplB, Ribosomal protein L2 (COG0090): DM41_RS09105 (WP_006482900.1, 275 aa)
- RplC, Ribosomal protein L3 (COG0087): DM41_RS09090 (WP_006482922.1, 216 aa)
- RplD, Ribosomal protein L4 (COG0088): DM41_RS09095 (WP_006477192.1, 206 aa)
- RplE, Ribosomal protein L5 (COG0094): DM41_RS09150 (WP_006482882.1, 179 aa)
- RplF, Ribosomal protein L6P/L9E (COG0097): DM41_RS09165 (WP_006758786.1, 176 aa)
- RplI, Ribosomal protein L9 (COG0359): DM41_RS18460 (WP_021156519.1, 150 aa)
- RplJ, Ribosomal protein L10 (COG0244): DM41_RS09035 (WP_027788582.1, 165 aa)
- RplK, Ribosomal protein L11 (COG0080): DM41_RS09025 (WP_006477201.1, 143 aa)
- RplL, Ribosomal protein L7/L12 (COG0222): DM41_RS09040 (WP_021161757.1, 124 aa)
- RplM, Ribosomal protein L13 (COG0102): DM41_RS10810 (WP_009687896.1, 142 aa)
- RplN, Ribosomal protein L14 (COG0093): DM41_RS09140 (WP_006482918.1, 122 aa)
- RplO, Ribosomal protein L15 (COG0200): DM41_RS09185 (WP_006482880.1, 144 aa)
- RplP, Ribosomal protein L16/L10AE (COG0197): DM41_RS09125 (WP_006482873.1, 138 aa)
- RplQ, Ribosomal protein L17 (COG0203): DM41_RS09225 (WP_027788579.1, 131 aa)
- RplR, Ribosomal protein L18 (COG0256): DM41_RS09170 (WP_006477183.1, 121 aa)
- RplS, Ribosomal protein L19 (COG0335): DM41_RS12995 (WP_006753174.1, 130 aa)
- RplT, Ribosomal protein L20 (COG0292): DM41_RS15280 (WP_004192938.1, 119 aa)
- RplU, Ribosomal protein L21 (COG0261): DM41_RS10275 (WP_006025184.1, 103 aa)
- RplV, Ribosomal protein L22 (COG0091): DM41_RS09115 (WP_004199272.1, 109 aa)
- RplW, Ribosomal protein L23 (COG0089): DM41_RS09100 (WP_004199275.1, 104 aa)
- RplX, Ribosomal protein L24 (COG0198): DM41_RS09145 (WP_006477187.1, 102 aa)
- RplY, Ribosomal protein L25 (general stress protein Ctc) (COG1825): DM41_RS05390 (WP_027789095.1, 201 aa)
- RpmA, Ribosomal protein L27 (COG0211): DM41_RS10280 (WP_006476999.1, 87 aa)
- RpmB, Ribosomal protein L28 (COG0227): DM41_RS03865 (WP_004186391.1, 77 aa)
- RpmC, Ribosomal protein L29 (COG0255): DM41_RS09130 (WP_006400652.1, 64 aa)
- RpmD, Ribosomal protein L30/L7E (COG1841): DM41_RS09180 (WP_006400644.1, 60 aa)
- RpmE, Ribosomal protein L31 (COG0254): DM41_RS18265 (WP_021156486.1, 86 aa)
- RpmF, Ribosomal protein L32 (COG0333): DM41_RS13240 (WP_006051932.1, 59 aa)
- RpmG, Ribosomal protein L33 (COG0267): DM41_RS03870 (WP_006478046.1, 55 aa)
- RpmH, Ribosomal protein L34 (COG0230): DM41_RS07470 (WP_004198824.1, 44 aa)
- RpmI, Ribosomal protein L35 (COG0291): DM41_RS15275 (WP_004191477.1, 65 aa)
- RpmJ, Ribosomal protein L36 (COG0257): DM41_RS09200 (WP_004199844.1, 38 aa)
